# Fructose and mannose metabolism - Hemitrygon akajei (red stingray)
KEGG pathway haka00051
Organism: Hemitrygon akajei (red stingray) (Eukaryotes > Animals > other Vertebrates > Cartilaginous fishes)
Projected from a reference pathway through KEGG orthologs, so not all of it need apply to this organism.
Class: Metabolism > Carbohydrate metabolism

## GDP-Man biosynthesis, Man => GDP-Man (module M01015, complete in this genome)
(1) D-Mannose => D-Mannose 6-phosphate. ATP + D-Mannose <=> ADP + D-Mannose 6-phosphate (R01326, EC 2.7.1.1). Catalysed by hexokinase: hk1 (140715249), 140715250, hk2 (140735306).
(2) D-Mannose 6-phosphate <=> D-Mannose 1-phosphate (R01818, EC 5.4.2.8). Catalysed by phosphomannomutase: pmm1l (140719303), pmm2 (140735473).
(3) D-Mannose 1-phosphate => GDP-mannose. GTP + D-Mannose 1-phosphate <=> Diphosphate + GDP-mannose (R00885, EC 2.7.7.13). Catalysed by mannose-1-phosphate guanylyltransferase: 140728116, gmppb (140741960).

## GDP-L-Fuc biosynthesis, GDP-Man => GDP-L-Fuc (module M01016, complete in this genome)
(1) GDP-mannose => GDP-4-dehydro-6-deoxy-D-mannose. GDP-mannose <=> GDP-4-dehydro-6-deoxy-D-mannose + H2O (R00888, EC 4.2.1.47). Catalysed by GDPmannose 4,6-dehydratase: gmds (140713741).
(2) GDP-4-dehydro-6-deoxy-D-mannose => GDP-L-fucose. GDP-L-fucose + NADP+ <=> GDP-4-dehydro-6-deoxy-D-mannose + NADPH + H+ (R05692, EC 1.1.1.271). Catalysed by GDP-L-fucose synthase: 140732431.

## Further reactions
- D-Fructose 6-phosphate <=> D-Mannose 6-phosphate. D-Mannose 6-phosphate <=> D-Fructose 6-phosphate (R00772, EC 5.3.1.8). Catalysed by mannose-6-phosphate isomerase: mpi (140714341).
- D-Fructose => D-Fructose 6-phosphate. ATP + D-Fructose <=> ADP + D-Fructose 6-phosphate (R00760, EC 2.7.1.1). Catalysed by hexokinase: hk1, 140715250, hk2.
- D-Fructose 6-phosphate => D-Fructose 1,6-bisphosphate. ATP + D-Fructose 6-phosphate <=> ADP + D-Fructose 1,6-bisphosphate (R00756, EC 2.7.1.11). Catalysed by 6-phosphofructokinase 1: 140728176, pfkpb (140732339), pfkmb (140741639).
- D-Glyceraldehyde 3-phosphate <=> Glycerone phosphate (R01015, EC 5.3.1.1). Catalysed by triosephosphate isomerase (TIM): 140722835.
- beta-D-Fructose 2,6-bisphosphate => D-Fructose 6-phosphate. beta-D-Fructose 2,6-bisphosphate + H2O <=> D-Fructose 6-phosphate + Orthophosphate (R00763, EC 3.1.3.46). Catalysed by 6-phosphofructo-2-kinase / fructose-2,6-biphosphatase 3: pfkfb3 (140738757); fructose-2,6-bisphosphatase: 140738679; 6-phosphofructo-2-kinase / fructose-2,6-biphosphatase 2: 140717382.
- D-Fructose => D-Fructose 1-phosphate. ATP + D-Fructose <=> ADP + D-Fructose 1-phosphate (R00866, EC 2.7.1.3). Catalysed by ketohexokinase: khk (140726645).
- D-Glyceraldehyde => D-Glyceraldehyde 3-phosphate. ATP + D-Glyceraldehyde <=> ADP + D-Glyceraldehyde 3-phosphate (R01059, EC 2.7.1.28). Catalysed by triose/dihydroxyacetone kinase / FAD-AMP lyase (cyclizing): tkfc (140729477).
- beta-D-Fructose 2,6-bisphosphate => beta-D-Fructose 6-phosphate. beta-D-Fructose 2,6-bisphosphate + H2O <=> beta-D-Fructose 6-phosphate + Orthophosphate (R02731, EC 3.1.3.46). Catalysed by 6-phosphofructo-2-kinase / fructose-2,6-biphosphatase 3: pfkfb3; fructose-2,6-bisphosphatase: 140738679.
- D-Sorbitol <=> alpha-D-Glucose. D-Sorbitol + NADP+ <=> alpha-D-Glucose + NADPH + H+ (R01787, EC 1.1.1.21). Catalysed by aldehyde reductase: 140734664.

## Modules complete in this genome
- GDP-L-Fuc biosynthesis, GDP-Man => GDP-L-Fuc (M01016)
- GDP-Man biosynthesis, Man => GDP-Man (M01015)
- GDP-Man biosynthesis, Fru-6P => GDP-Man (M01000)
